Purine metabolism - Pteropus alecto (black flying fox)
KEGG pathway pale00230
Organism: Pteropus alecto (black flying fox) (Eukaryotes > Animals > Mammals > Chiroptera)
The steps and any description are KEGG's general ones. This genome's genes are matched to them by orthology.
Class: Metabolism > Nucleotide metabolism

[De novo purine biosynthesis, PRPP + glutamine => IMP (module M00048, complete in this genome)]
1) 5-Phospho-alpha-D-ribose 1-diphosphate + L-Glutamine => 5-Phosphoribosylamine. 5-Phosphoribosylamine + Diphosphate + L-Glutamate <=> L-Glutamine + 5-Phospho-alpha-D-ribose 1-diphosphate + H2O (R01072, EC 2.4.2.14). Catalysed by amidophosphoribosyltransferase: PPAT (102898792).
2) 5-Phosphoribosylamine => 5'-Phosphoribosylglycinamide. ATP + 5-Phosphoribosylamine + Glycine <=> ADP + Orthophosphate + 5'-Phosphoribosylglycinamide (R04144, EC 6.3.4.13). Catalysed by phosphoribosylamine--glycine ligase / phosphoribosylglycinamide formyltransferase / phosphoribosylformylglycinamidine cyclo-ligase: GART (102893033).
3) 5'-Phosphoribosylglycinamide => 5'-Phosphoribosyl-N-formylglycinamide. 10-Formyltetrahydrofolate + 5'-Phosphoribosylglycinamide <=> Tetrahydrofolate + 5'-Phosphoribosyl-N-formylglycinamide (R04325, EC 2.1.2.2). Catalysed by phosphoribosylamine--glycine ligase / phosphoribosylglycinamide formyltransferase / phosphoribosylformylglycinamidine cyclo-ligase: GART.
4) 5'-Phosphoribosyl-N-formylglycinamide => 2-(Formamido)-N1-(5'-phosphoribosyl)acetamidine. ATP + 5'-Phosphoribosyl-N-formylglycinamide + L-Glutamine + H2O <=> ADP + Orthophosphate + 2-(Formamido)-N1-(5'-phosphoribosyl)acetamidine + L-Glutamate (R04463, EC 6.3.5.3). Catalysed by phosphoribosylformylglycinamidine synthase: PFAS (102896737).
5) 2-(Formamido)-N1-(5'-phosphoribosyl)acetamidine => Aminoimidazole ribotide. ATP + 2-(Formamido)-N1-(5'-phosphoribosyl)acetamidine <=> ADP + Orthophosphate + Aminoimidazole ribotide (R04208, EC 6.3.3.1). Catalysed by phosphoribosylamine--glycine ligase / phosphoribosylglycinamide formyltransferase / phosphoribosylformylglycinamidine cyclo-ligase: GART.
6) Aminoimidazole ribotide => 5-Carboxyamino-1-(5-phospho-D-ribosyl)imidazole. Reaction R07404. No gene is listed for this step.
7) 5-Carboxyamino-1-(5-phospho-D-ribosyl)imidazole <=> 1-(5-Phospho-D-ribosyl)-5-amino-4-imidazolecarboxylate. Reaction R07405. No gene is listed for this step.
  Alternative to steps 6-7: Aminoimidazole ribotide <=> 1-(5-Phospho-D-ribosyl)-5-amino-4-imidazolecarboxylate. 1-(5-Phospho-D-ribosyl)-5-amino-4-imidazolecarboxylate <=> Aminoimidazole ribotide + CO2 (R04209, EC 4.1.1.21). Catalysed by phosphoribosylaminoimidazole carboxylase / phosphoribosylaminoimidazole-succinocarboxamide synthase: PAICS (102899036).
8) 1-(5-Phospho-D-ribosyl)-5-amino-4-imidazolecarboxylate <=> 1-(5'-Phosphoribosyl)-5-amino-4-(N-succinocarboxamide)-imidazole. ATP + 1-(5-Phospho-D-ribosyl)-5-amino-4-imidazolecarboxylate + L-Aspartate <=> ADP + Orthophosphate + 1-(5'-Phosphoribosyl)-5-amino-4-(N-succinocarboxamide)-imidazole (R04591, EC 6.3.2.6). Catalysed by phosphoribosylaminoimidazole carboxylase / phosphoribosylaminoimidazole-succinocarboxamide synthase: PAICS.
9) 1-(5'-Phosphoribosyl)-5-amino-4-(N-succinocarboxamide)-imidazole <=> 1-(5'-Phosphoribosyl)-5-amino-4-imidazolecarboxamide. 1-(5'-Phosphoribosyl)-5-amino-4-(N-succinocarboxamide)-imidazole <=> Fumarate + 1-(5'-Phosphoribosyl)-5-amino-4-imidazolecarboxamide (R04559, EC 4.3.2.2). Catalysed by adenylosuccinate lyase: ADSL (102895347).
10) 1-(5'-Phosphoribosyl)-5-amino-4-imidazolecarboxamide => 1-(5'-Phosphoribosyl)-5-formamido-4-imidazolecarboxamide. 10-Formyltetrahydrofolate + 1-(5'-Phosphoribosyl)-5-amino-4-imidazolecarboxamide <=> Tetrahydrofolate + 1-(5'-Phosphoribosyl)-5-formamido-4-imidazolecarboxamide (R04560, EC 2.1.2.3). Catalysed by phosphoribosylaminoimidazolecarboxamide formyltransferase / IMP cyclohydrolase: ATIC (102893227).
11) 1-(5'-Phosphoribosyl)-5-formamido-4-imidazolecarboxamide <=> IMP. IMP + H2O <=> 1-(5'-Phosphoribosyl)-5-formamido-4-imidazolecarboxamide (R01127, EC 3.5.4.10). Catalysed by phosphoribosylaminoimidazolecarboxamide formyltransferase / IMP cyclohydrolase: ATIC.

[Adenine ribonucleotide degradation, AMP => Urate (module M00958, complete in this genome)]
1) AMP => IMP. AMP + H2O <=> IMP + Ammonia (R00181, EC 3.5.4.6). Catalysed by AMP deaminase: AMPD2 (102893444), AMPD1 (102885114), AMPD3 (102886544).
2) IMP => Inosine. IMP + H2O <=> Inosine + Orthophosphate (R01126, EC 3.1.3.5). Catalysed by 5'-nucleotidase: NT5C2 (102890763), NT5M (102892084), NT5C (102880010), NT5C1B (102879646), NT5C1A (102895705); 5'-nucleotidase: NT5E (102881626).
3) From the substrate of step 1: AMP => Adenosine. AMP + H2O <=> Adenosine + Orthophosphate (R00183, EC 3.1.3.5). Catalysed by 5'-nucleotidase: NT5C2, NT5M, NT5C, NT5C1B, NT5C1A; 5'-nucleotidase: NT5E.
4) Adenosine => Inosine. Adenosine + H2O <=> Inosine + Ammonia (R01560, EC 3.5.4.4). Catalysed by adenosine deaminase: ADA (102879446); purine-nucleoside/S-methyl-5'-thioadenosine phosphorylase / adenosine deaminase: LACC1 (102897039); adenosine deaminase CECR1: ADA2 (102886122).
5) Inosine <=> Hypoxanthine. Inosine + Orthophosphate <=> Hypoxanthine + alpha-D-Ribose 1-phosphate (R01863, EC 2.4.2.1). Catalysed by purine-nucleoside phosphorylase: PNP (102898706); purine-nucleoside/S-methyl-5'-thioadenosine phosphorylase / adenosine deaminase: LACC1.
6) Hypoxanthine => Xanthine. Hypoxanthine + NAD+ + H2O <=> Xanthine + NADH + H+ (R01768, EC 1.17.1.4). Catalysed by xanthine dehydrogenase/oxidase: XDH (102884734). Alternatively: Hypoxanthine + Oxygen + H2O <=> Xanthine + Hydrogen peroxide (R01769, EC 1.17.3.2). Catalysed by xanthine dehydrogenase/oxidase: XDH.
7) Xanthine => Urate. Xanthine + NAD+ + H2O <=> Urate + NADH + H+ (R02103, EC 1.17.1.4). Catalysed by xanthine dehydrogenase/oxidase: XDH. Alternatively: Xanthine + H2O + Oxygen <=> Urate + Hydrogen peroxide (R02107, EC 1.17.3.2). Catalysed by xanthine dehydrogenase/oxidase: XDH.

[Adenine ribonucleotide biosynthesis, IMP => ADP,ATP (module M00049, complete in this genome)]
1) IMP => N6-(1,2-Dicarboxyethyl)-AMP. GTP + IMP + L-Aspartate <=> GDP + Orthophosphate + N6-(1,2-Dicarboxyethyl)-AMP (R01135, EC 6.3.4.4). Catalysed by adenylosuccinate synthase: ADSS2 (102880016), ADSS1 (102884890).
2) N6-(1,2-Dicarboxyethyl)-AMP => AMP. N6-(1,2-Dicarboxyethyl)-AMP <=> Fumarate + AMP (R01083, EC 4.3.2.2). Catalysed by adenylosuccinate lyase: ADSL.
3) AMP <=> ADP. ATP + AMP <=> 2 ADP (R00127, EC 2.7.4.3). Catalysed by adenylate kinase: AK7 (102896915), AK1 (102881305), AK2 (102886287), AK4 (102881402), AK5 (102895025), AK8 (102883494), 112475792; adenylate kinase: AK6 (102881715); adenylate/nucleoside-diphosphate kinase: AK9 (102892897). Alternatively: Nucleoside triphosphate + AMP <=> NDP + ADP (R00333, EC 2.7.4.10). Catalysed by nucleoside-triphosphate--adenylate kinase: AK3 (102882331).
4) ADP <=> ATP. ATP + NDP <=> ADP + Nucleoside triphosphate (R00331, EC 2.7.4.6). Catalysed by nucleoside-diphosphate kinase: NME7 (102888237), NME6 (102883961), 102895293, 102888630, NME3 (102886749), NME4 (102877994); adenylate/nucleoside-diphosphate kinase: AK9.

[Guanine ribonucleotide biosynthesis, IMP => GDP,GTP (module M00050, complete in this genome)]
1) IMP => Xanthosine 5'-phosphate. IMP + NAD+ + H2O <=> Xanthosine 5'-phosphate + NADH + H+ (R01130, EC 1.1.1.205). Catalysed by IMP dehydrogenase: IMPDH2 (102886895), IMPDH1 (102896430).
2) Xanthosine 5'-phosphate => GMP. ATP + Xanthosine 5'-phosphate + Ammonia <=> AMP + Diphosphate + GMP (R01230, EC 6.3.5.2). Catalysed by GMP synthase (glutamine-hydrolysing): GMPS (102892083). Alternatively: ATP + Xanthosine 5'-phosphate + L-Glutamine + H2O <=> AMP + Diphosphate + GMP + L-Glutamate (R01231, EC 6.3.5.2). Catalysed by GMP synthase (glutamine-hydrolysing): GMPS.
3) GMP <=> GDP. ATP + GMP <=> ADP + GDP (R00332, EC 2.7.4.8). Catalysed by guanylate kinase: GUK1 (102897315).
4) GDP <=> GTP. ATP + GDP <=> ADP + GTP (R00330, EC 2.7.4.6). Catalysed by nucleoside-diphosphate kinase: NME7, NME6, 102895293, 102888630, NME3, NME4; adenylate/nucleoside-diphosphate kinase: AK9.

[Guanine ribonucleotide degradation, GMP => Urate (module M00959, complete in this genome)]
1) GMP => Guanosine. GMP + H2O <=> Guanosine + Orthophosphate (R01227, EC 3.1.3.5). Catalysed by 5'-nucleotidase: NT5C2, NT5M, NT5C, NT5C1B, NT5C1A; 5'-nucleotidase: NT5E.
2) Guanosine <=> Guanine. Guanosine + Orthophosphate <=> Guanine + alpha-D-Ribose 1-phosphate (R02147, EC 2.4.2.1). Catalysed by purine-nucleoside phosphorylase: PNP; purine-nucleoside/S-methyl-5'-thioadenosine phosphorylase / adenosine deaminase: LACC1.
3) Guanine => Xanthine. Guanine + H2O <=> Xanthine + Ammonia (R01676, EC 3.5.4.3). Catalysed by guanine deaminase: GDA (102894337).
4) Xanthine => Urate. Reaction R02103 (XDH), as in step 7 of module M00958. Alternatively: Reaction R02107 (XDH), as in step 7 of module M00958.

[Deoxyribonucleotide biosynthesis, ADP/GDP/CDP/UDP => dATP/dGTP/dCTP/dUTP (module M00053, complete in this genome)]
1) ADP => dADP. dADP + Thioredoxin disulfide + H2O <=> Thioredoxin + ADP (R02017, EC 1.17.4.1). Catalysed by ribonucleoside-diphosphate reductase subunit M1: RRM1 (102879969); ribonucleoside-diphosphate reductase subunit M2: RRM2B (102895346), 102895581, RRM2 (112469018).
2) dADP <=> dATP. ATP + dADP <=> ADP + dATP (R01137, EC 2.7.4.6). Catalysed by nucleoside-diphosphate kinase: NME7, NME6, 102895293, 102888630, NME3, NME4; adenylate/nucleoside-diphosphate kinase: AK9.
3) New starting compound: GDP => dGDP. dGDP + Thioredoxin disulfide + H2O <=> GDP + Thioredoxin (R02019, EC 1.17.4.1). Catalysed by ribonucleoside-diphosphate reductase subunit M1: RRM1; ribonucleoside-diphosphate reductase subunit M2: RRM2B, 102895581, RRM2.
4) dGDP <=> dGTP. ATP + dGDP <=> ADP + dGTP (R01857, EC 2.7.4.6). Catalysed by nucleoside-diphosphate kinase: NME7, NME6, 102895293, 102888630, NME3, NME4; adenylate/nucleoside-diphosphate kinase: AK9.
5) New starting compound: CDP => dCDP. dCDP + Thioredoxin disulfide + H2O <=> Thioredoxin + CDP (R02024, EC 1.17.4.1). Catalysed by ribonucleoside-diphosphate reductase subunit M1: RRM1; ribonucleoside-diphosphate reductase subunit M2: RRM2B, 102895581, RRM2.
6) dCDP => dCTP. ATP + dCDP <=> ADP + dCTP (R02326, EC 2.7.4.6). Catalysed by nucleoside-diphosphate kinase: NME7, NME6, 102895293, 102888630, NME3, NME4; adenylate/nucleoside-diphosphate kinase: AK9.
7) New starting compound: UDP => dUDP. dUDP + Thioredoxin disulfide + H2O <=> Thioredoxin + UDP (R02018, EC 1.17.4.1). Catalysed by ribonucleoside-diphosphate reductase subunit M1: RRM1; ribonucleoside-diphosphate reductase subunit M2: RRM2B, 102895581, RRM2.
8) dUDP => dUTP. ATP + dUDP <=> ADP + dUTP (R02331, EC 2.7.4.6). Catalysed by nucleoside-diphosphate kinase: NME7, NME6, 102895293, 102888630, NME3, NME4; adenylate/nucleoside-diphosphate kinase: AK9.

[Purine degradation, xanthine => urea (module M00546, partly present)]
1) Xanthine => Urate. Reaction R02103 (XDH), as in step 7 of module M00958. Alternatively: Reaction R02107 (XDH), as in step 7 of module M00958.
2) Urate => 5-Hydroxyisourate. Urate + Oxygen + H2O <=> 5-Hydroxyisourate + Hydrogen peroxide (R02106, EC 1.7.3.3). Catalysed by urate oxidase: 102878680.
3) 5-Hydroxyisourate => 5-Hydroxy-2-oxo-4-ureido-2,5-dihydro-1H-imidazole-5-carboxylate. Reaction R06601. No gene is listed for this step.
4) 5-Hydroxy-2-oxo-4-ureido-2,5-dihydro-1H-imidazole-5-carboxylate => (S)-Allantoin. Reaction R06604. No gene is listed for this step.
5) (S)-Allantoin <=> Allantoate. Reaction R02425. No gene is listed for this step.
6) Allantoate <=> Urea. Allantoate + H2O <=> (S)-Ureidoglycolate + Urea (R02422, EC 3.5.3.4). Catalysed by allantoicase: ALLC (102892665).

[Further reactions]
  D-Ribose 5-phosphate => 5-Phospho-alpha-D-ribose 1-diphosphate. ATP + D-Ribose 5-phosphate <=> AMP + 5-Phospho-alpha-D-ribose 1-diphosphate (R01049, EC 2.7.6.1). Catalysed by ribose-phosphate pyrophosphokinase: PRPS2 (102894964), PRPS1 (102893258), PRPS1L1 (102891605).
  1-(5'-Phosphoribosyl)-5-amino-4-imidazolecarboxamide <=> 5-Amino-4-imidazolecarboxyamide. 1-(5'-Phosphoribosyl)-5-amino-4-imidazolecarboxamide + Diphosphate <=> 5-Amino-4-imidazolecarboxyamide + 5-Phospho-alpha-D-ribose 1-diphosphate (R04378, EC 2.4.2.7). Catalysed by adenine phosphoribosyltransferase: APRT (102886977).
  Hypoxanthine => IMP. IMP + Diphosphate <=> Hypoxanthine + 5-Phospho-alpha-D-ribose 1-diphosphate (R01132, EC 2.4.2.8). Catalysed by hypoxanthine phosphoribosyltransferase: HPRT1 (102885206).
  Adenine <=> Deoxyadenosine. Deoxyadenosine + Orthophosphate <=> Adenine + 2-Deoxy-D-ribose 1-phosphate (R02557, EC 2.4.2.1). Catalysed by purine-nucleoside phosphorylase: PNP.
  Deoxyadenosine => dAMP. ATP + Deoxyadenosine <=> ADP + dAMP (R02089, EC 2.7.1.76). Catalysed by deoxycitidine/deoxyadenosine/deoxyguanosine kinase: DCK (102890176).
  dAMP <=> dADP. ATP + dAMP <=> ADP + dADP (R01547, EC 2.7.4.3). Catalysed by adenylate kinase: AK7, AK1, AK2, AK4, AK5, AK8, 112475792; adenylate kinase: AK6; adenylate/nucleoside-diphosphate kinase: AK9.
  dAMP <=> Deoxyadenosine. dAMP + H2O <=> Deoxyadenosine + Orthophosphate (R02088, EC 3.1.3.5, 3.1.3.89). Catalysed by 5'-nucleotidase: NT5C2, NT5M, NT5C, NT5C1B, NT5C1A; 5'-deoxynucleotidase: HDDC2 (102891195); 5'-nucleotidase: NT5E.
  Deoxyadenosine => Deoxyinosine. Deoxyadenosine + H2O <=> Deoxyinosine + Ammonia (R02556, EC 3.5.4.4). Catalysed by adenosine deaminase: ADA; adenosine deaminase CECR1: ADA2.
  Deoxyinosine <=> Hypoxanthine. Deoxyinosine + Orthophosphate <=> Hypoxanthine + 2-Deoxy-D-ribose 1-phosphate (R02748, EC 2.4.2.1). Catalysed by purine-nucleoside phosphorylase: PNP.
  Adenine => 8-Hydroxyadenine. Adenine + NAD+ + H2O <=> 8-Hydroxyadenine + NADH + H+ (R12987, EC 1.17.1.4). Catalysed by xanthine dehydrogenase/oxidase: XDH.
  8-Hydroxyadenine => 2,8-Dihydroxyadenine. 8-Hydroxyadenine + NAD+ + H2O <=> 2,8-Dihydroxyadenine + NADH + H+ (R12988, EC 1.17.1.4). Catalysed by xanthine dehydrogenase/oxidase: XDH.
  8-Hydroxyadenine => 2,8-Dihydroxyadenine. 8-Hydroxyadenine + H2O + Oxygen <=> 2,8-Dihydroxyadenine + Hydrogen peroxide (R12990, EC 1.17.3.2). Catalysed by xanthine dehydrogenase/oxidase: XDH.
  Adenine => 8-Hydroxyadenine. Adenine + H2O + Oxygen <=> 8-Hydroxyadenine + Hydrogen peroxide (R12989, EC 1.17.3.2). Catalysed by xanthine dehydrogenase/oxidase: XDH.
  AMP <=> Adenine. AMP + Diphosphate <=> Adenine + 5-Phospho-alpha-D-ribose 1-diphosphate (R00190, EC 2.4.2.7). Catalysed by adenine phosphoribosyltransferase: APRT.
  Adenosine <=> AMP. ATP + Adenosine <=> ADP + AMP (R00185, EC 2.7.1.20). Catalysed by adenosine kinase: ADK (102895009).
  Adenosine <=> Adenine. Adenosine + Orthophosphate <=> Adenine + alpha-D-Ribose 1-phosphate (R01561, EC 2.4.2.1). Catalysed by purine-nucleoside phosphorylase: PNP; purine-nucleoside/S-methyl-5'-thioadenosine phosphorylase / adenosine deaminase: LACC1.
  Xanthine => Xanthosine 5'-phosphate. Xanthosine 5'-phosphate + Diphosphate <=> Xanthine + 5-Phospho-alpha-D-ribose 1-diphosphate (R02142, EC 2.4.2.8). Catalysed by hypoxanthine phosphoribosyltransferase: HPRT1.
  Xanthosine 5'-phosphate => Xanthosine. Xanthosine 5'-phosphate + H2O <=> Xanthosine + Orthophosphate (R02719, EC 3.1.3.5). Catalysed by 5'-nucleotidase: NT5C2, NT5M, NT5C, NT5C1B, NT5C1A; 5'-nucleotidase: NT5E.
  Xanthosine <=> Xanthine. Xanthosine + Orthophosphate <=> Xanthine + alpha-D-Ribose 1-phosphate (R02297, EC 2.4.2.1). Catalysed by purine-nucleoside phosphorylase: PNP.
  ADP => AMP. ADP + H2O <=> AMP + Orthophosphate (R00122, EC 3.6.1.5). Catalysed by apyrase: ENTPD1 (102890548), ENTPD8 (102897950), ENTPD3 (102879249).
  P1,P4-Bis(5'-adenosyl)tetraphosphate => ATP. P1,P4-Bis(5'-adenosyl)tetraphosphate + H2O <=> ATP + AMP (R00184, EC 3.6.1.17). Catalysed by bis(5'-nucleosidyl)-tetraphosphatase: NUDT2 (102896710).
  ATP => ADP. ATP + H2O <=> ADP + Orthophosphate (R00086, EC 3.6.1.15, 3.6.1.5, 3.6.1.-). Catalysed by adenosinetriphosphatase: ENTPD2 (102890347); apyrase: ENTPD1, ENTPD8, ENTPD3; nucleoside-triphosphatase: NTPCR (112470024).
  ATP => AMP. ATP + H2O <=> AMP + Diphosphate (R00087, EC 3.6.1.9). Catalysed by ectonucleotide pyrophosphatase/phosphodiesterase family member 1/3: ENPP1 (102888142), ENPP3 (102898650).
  ATP => 3',5'-Cyclic AMP. ATP <=> 3',5'-Cyclic AMP + Diphosphate (R00089, EC 4.6.1.1). Catalysed by adenylate cyclase 1: ADCY1 (102887497); adenylate cyclase 2: ADCY2 (102893265); adenylate cyclase 3: ADCY3 (102886232); adenylate cyclase 4: ADCY4 (102890575); adenylate cyclase 5: ADCY5 (102897495); adenylate cyclase 6: ADCY6 (102890588); adenylate cyclase 7: ADCY7 (102881535); adenylate cyclase 8: ADCY8 (102896789); adenylate cyclase 9: ADCY9 (102885676); adenylate cyclase 10: ADCY10 (102889468).
  3',5'-Cyclic AMP => AMP. 3',5'-Cyclic AMP + H2O <=> AMP (R00191, EC 3.1.4.17, 3.1.4.53). Catalysed by cAMP-specific phosphodiesterase 4: PDE4D (102898973), PDE4A (102895121), PDE4B (102883499), PDE4C (102883433); cGMP-inhibited 3',5'-cyclic phosphodiesterase B: PDE3B (102894289); dual 3',5'-cyclic-AMP and -GMP phosphodiesterase 11: PDE11A (102893281); calcium/calmodulin-dependent 3',5'-cyclic nucleotide phosphodiesterase: PDE1C (102890067), PDE1A (102877768), PDE1B (102884958); cGMP-dependent 3',5'-cyclic phosphodiesterase: PDE2A (102895170); high affinity cAMP-specific 3',5'-cyclic phosphodiesterase 7: PDE7A (102886869), PDE7B (102880094); high affinity cAMP-specific and IBMX-insensitive 3',5'-cyclic phosphodiesterase 8: PDE8B (102893743), PDE8A (102891335); cAMP and cAMP-inhibited cGMP 3',5'-cyclic phosphodiesterase 10: PDE10A (102889492); cGMP-inhibited 3',5'-cyclic phosphodiesterase A: PDE3A (102888167).
  GMP => IMP. IMP + Ammonia + NADP+ <=> GMP + NADPH + H+ (R01134, EC 1.7.1.7). Catalysed by GMP reductase: GMPR (102891760), GMPR2 (102892763).
  Guanine => GMP. GMP + Diphosphate <=> Guanine + 5-Phospho-alpha-D-ribose 1-diphosphate (R01229, EC 2.4.2.8). Catalysed by hypoxanthine phosphoribosyltransferase: HPRT1.
  GDP => GMP. GDP + H2O <=> GMP + Orthophosphate (R00328, EC 3.6.1.5, 3.6.1.6). Catalysed by apyrase: ENTPD1, ENTPD8, ENTPD3; ectonucleoside triphosphate diphosphohydrolase 5/6: ENTPD6 (102879280), ENTPD5 (102885970); soluble calcium-activated nucleotidase 1: CANT1 (102886824); ectonucleoside triphosphate diphosphohydrolase 4: ENTPD4 (102879747).
  dGTP => dGMP. dGTP + H2O <=> dGMP + Diphosphate (R01855, EC 3.6.1.-). Catalysed by XTP/dITP diphosphohydrolase: ITPA (102896308).
  dGMP <=> Deoxyguanosine. dGMP + H2O <=> Deoxyguanosine + Orthophosphate (R01968, EC 3.1.3.5, 3.1.3.89). Catalysed by 5'-nucleotidase: NT5C2, NT5M, NT5C, NT5C1B, NT5C1A; 5'-deoxynucleotidase: HDDC2; 5'-nucleotidase: NT5E.
  Deoxyguanosine <=> dGMP. ATP + Deoxyguanosine <=> ADP + dGMP (R01967, EC 2.7.1.113). Catalysed by deoxycitidine/deoxyadenosine/deoxyguanosine kinase: DCK; deoxyguanosine kinase: DGUOK (102884206).
  dGMP <=> dGDP. ATP + dGMP <=> ADP + dGDP (R02090, EC 2.7.4.8). Catalysed by guanylate kinase: GUK1.
  N6-Succino-2-amino-2'-deoxyadenylate => dZMP. N6-Succino-2-amino-2'-deoxyadenylate <=> dZMP + Fumarate (R12851, EC 4.3.2.2). Catalysed by adenylosuccinate lyase: ADSL.
  dZMP => dZDP. dZMP + ATP <=> dZDP + ADP (R12852, EC 2.7.4.8). Catalysed by guanylate kinase: GUK1.
  dZDP => dZTP. dZDP + ATP <=> dZTP + ADP (R12853, EC 2.7.4.6). Catalysed by nucleoside-diphosphate kinase: NME7, NME6, 102895293, 102888630, NME3, NME4.
  Deoxyguanosine <=> Guanine. Deoxyguanosine + Orthophosphate <=> Guanine + 2-Deoxy-D-ribose 1-phosphate (R01969, EC 2.4.2.1). Catalysed by purine-nucleoside phosphorylase: PNP.
  GTP => GDP. GTP + H2O <=> GDP + Orthophosphate (R00335, EC 3.6.1.5). Catalysed by apyrase: ENTPD1, ENTPD8, ENTPD3.
  GTP => GMP. GTP + H2O <=> GMP + Diphosphate (R00426, EC 3.6.1.9). Catalysed by ectonucleotide pyrophosphatase/phosphodiesterase family member 1/3: ENPP1, ENPP3.
  Guanosine 3'-diphosphate 5'-triphosphate <=> Guanosine 3',5'-bis(diphosphate). Guanosine 3'-diphosphate 5'-triphosphate + H2O <=> Guanosine 3',5'-bis(diphosphate) + Orthophosphate (R03409, EC 3.6.1.11). Catalysed by exopolyphosphatase: PRUNE1 (102886684).
  Guanosine 3',5'-bis(diphosphate) <=> GDP. Guanosine 3',5'-bis(diphosphate) + H2O <=> GDP + Diphosphate (R00336, EC 3.1.7.2). Catalysed by guanosine-3',5'-bis(diphosphate) 3'-pyrophosphohydrolase: HDDC3 (102886461).
  GTP => 3',5'-Cyclic GMP. GTP <=> 3',5'-Cyclic GMP + Diphosphate (R00434, EC 4.6.1.1, 4.6.1.2). Catalysed by adenylate cyclase 1: ADCY1; adenylate cyclase 2: ADCY2; adenylate cyclase 3: ADCY3; adenylate cyclase 4: ADCY4; adenylate cyclase 5: ADCY5; adenylate cyclase 6: ADCY6; adenylate cyclase 7: ADCY7; adenylate cyclase 8: ADCY8; adenylate cyclase 9: ADCY9; adenylate cyclase 10: ADCY10; guanylate cyclase soluble subunit alpha: GUCY1A2 (102896673), GUCY1A1 (102889502); guanylate cyclase soluble subunit beta: 102889391, GUCY1B1 (102889920); heat-stable enterotoxin receptor: GUCY2C (102883474); guanylate cyclase 2D/E: GUCY2D (102892708), 102884807; guanylate cyclase 2F: GUCY2F (102878600); atrial natriuretic peptide receptor 1: NPR1 (102879793); atrial natriuretic peptide receptor 2: NPR2 (102885265); guanylate cyclase 2G: 102881321.
  3',5'-Cyclic GMP => GMP. 3',5'-Cyclic GMP + H2O <=> GMP (R01234, EC 3.1.4.17, 3.1.4.35). Catalysed by rod cGMP-specific 3',5'-cyclic phosphodiesterase subunit alpha: PDE6A (102886213); cGMP-inhibited 3',5'-cyclic phosphodiesterase B: PDE3B; dual 3',5'-cyclic-AMP and -GMP phosphodiesterase 11: PDE11A; calcium/calmodulin-dependent 3',5'-cyclic nucleotide phosphodiesterase: PDE1C, PDE1A, PDE1B; rod cGMP-specific 3',5'-cyclic phosphodiesterase subunit beta: PDE6B (102879188); cone cGMP-specific 3',5'-cyclic phosphodiesterase subunit alpha': PDE6C (102893557); retinal rod rhodopsin-sensitive cGMP 3',5'-cyclic phosphodiesterase subunit delta: PDE6D (102886299); retinal rod rhodopsin-sensitive cGMP 3',5'-cyclic phosphodiesterase subunit gamma: PDE6G (102883911); retinal cone rhodopsin-sensitive cGMP 3',5'-cyclic phosphodiesterase subunit gamma: PDE6H (102885670); high affinity cGMP-specific 3',5'-cyclic phosphodiesterase 9: PDE9A (102893178); cGMP-specific 3',5'-cyclic phosphodiesterase: PDE5A (102893100); cGMP-dependent 3',5'-cyclic phosphodiesterase: PDE2A; cAMP and cAMP-inhibited cGMP 3',5'-cyclic phosphodiesterase 10: PDE10A; cGMP-inhibited 3',5'-cyclic phosphodiesterase A: PDE3A.
  GTP => P1,P4-Bis(5'-guanosyl) tetraphosphate. P1,P4-Bis(5'-guanosyl) tetraphosphate + H2O <=> GTP + GMP (R01232, EC 3.6.1.17). Catalysed by bis(5'-nucleosidyl)-tetraphosphatase: NUDT2.
  P1,P3-Bis(5'-adenosyl) triphosphate => ADP. P1,P3-Bis(5'-adenosyl) triphosphate + H2O <=> ADP + AMP (R00187, EC 3.6.1.29). Catalysed by bis(5'-adenosyl)-triphosphatase: FHIT (102883490); ectonucleotide pyrophosphatase/phosphodiesterase family member 4: ENPP4 (102886064).
  ITP => IDP. ITP + H2O <=> IDP + Orthophosphate (R00719, EC 3.6.1.5). Catalysed by apyrase: ENTPD1, ENTPD8, ENTPD3.
  IDP <=> ITP. ATP + IDP <=> ADP + ITP (R00722, EC 2.7.4.6). Catalysed by nucleoside-diphosphate kinase: NME7, NME6, 102895293, 102888630, NME3, NME4; adenylate/nucleoside-diphosphate kinase: AK9.
  ITP => IMP. ITP + H2O <=> IMP + Diphosphate (R00720, EC 3.6.1.66). Catalysed by XTP/dITP diphosphohydrolase: ITPA.
  IDP => IMP. IDP + H2O <=> IMP + Orthophosphate (R00961, EC 3.6.1.5, 3.6.1.6, 3.6.1.64). Catalysed by apyrase: ENTPD1, ENTPD8, ENTPD3; ectonucleoside triphosphate diphosphohydrolase 5/6: ENTPD6, ENTPD5; soluble calcium-activated nucleotidase 1: CANT1; ectonucleoside triphosphate diphosphohydrolase 4: ENTPD4; U8 snoRNA-decapping enzyme: NUDT16 (102891676).
  ADP-ribose => D-Ribose 5-phosphate. ADP-ribose + H2O <=> AMP + D-Ribose 5-phosphate (R01054, EC 3.6.1.13, 3.6.1.53). Catalysed by manganese-dependent ADP-ribose/CDP-alcohol diphosphatase: ADPRM (102882253); ADP-ribose diphosphatase / 8-oxo-dGDP phosphatase / ADP-D-ribose pyrophosphorylase: NUDT5 (102895562); ADP-ribose diphosphatase: NUDT9 (102882198).
  alpha-D-Ribose 1-phosphate <=> D-Ribose 5-phosphate (R01057, EC 5.4.2.2, 5.4.2.7). Catalysed by phosphoglucomutase: PGM1 (102878841); phosphoglucomutase / phosphopentomutase: PGM2 (102896212).
  P1,P4-Bis(5'-xanthosyl) tetraphosphate => XTP. P1,P4-Bis(5'-xanthosyl) tetraphosphate + H2O <=> XTP + Xanthosine 5'-phosphate (R02805, EC 3.6.1.17). Catalysed by bis(5'-nucleosidyl)-tetraphosphatase: NUDT2.
  XTP => Xanthosine 5'-phosphate. XTP + H2O <=> Xanthosine 5'-phosphate + Diphosphate (R02720, EC 3.6.1.66). Catalysed by XTP/dITP diphosphohydrolase: ITPA.
  dIDP <=> dITP. ATP + dIDP <=> ADP + dITP (R03530, EC 2.7.4.6). Catalysed by nucleoside-diphosphate kinase: NME7, NME6, 102895293, 102888630, NME3, NME4; adenylate/nucleoside-diphosphate kinase: AK9.
  dITP => 2'-Deoxyinosine 5'-phosphate. dITP + H2O <=> 2'-Deoxyinosine 5'-phosphate + Diphosphate (R03531, EC 3.6.1.66). Catalysed by XTP/dITP diphosphohydrolase: ITPA.
  dIDP => 2'-Deoxyinosine 5'-phosphate. dIDP + H2O <=> 2'-Deoxyinosine 5'-phosphate + Orthophosphate (R10235, EC 3.6.1.64). Catalysed by U8 snoRNA-decapping enzyme: NUDT16.
  Sulfate => Adenylyl sulfate. ATP + Sulfate <=> Diphosphate + Adenylyl sulfate (R00529, EC 2.7.7.4). Catalysed by 3'-phosphoadenosine 5'-phosphosulfate synthase: PAPSS1 (102886189), PAPSS2 (102880996).
  Adenylyl sulfate => 3'-Phosphoadenylyl sulfate. ATP + Adenylyl sulfate <=> ADP + 3'-Phosphoadenylyl sulfate (R00509, EC 2.7.1.25). Catalysed by 3'-phosphoadenosine 5'-phosphosulfate synthase: PAPSS1, PAPSS2.

[Compounds on the reference map, across all species]
ATP; ADP; CO2; Ammonia; AMP; GDP; Glycine; DNA; GTP; RNA; Glyoxylate; 3'-Phosphoadenylyl sulfate; Adenosine 3',5'-bisphosphate; Sulfate; L-Glutamine; ITP; Urea; IDP; D-Ribose 5-phosphate; 5-Phospho-alpha-D-ribose 1-diphosphate; IMP; dATP; GMP; Adenine; Carbamoyl phosphate; dADP; Oxalate; Adenosine; Adenylyl sulfate; Guanine; Hypoxanthine; dGTP; HCO3-; Inosine; ADP-ribose; Deoxyguanosine; dAMP; dGDP; dGMP; Urate; Xanthine; Guanosine; Allantoate; Deoxyadenosine; 3',5'-Cyclic AMP; (S)-Ureidoglycolate; alpha-D-Ribose 1-phosphate; Xanthosine 5'-phosphate; XTP; Oxalureate; 3',5'-Cyclic GMP; Guanosine 3',5'-bis(diphosphate); P1,P4-Bis(5'-adenosyl)tetraphosphate; P1,P4-Bis(5'-guanosyl) tetraphosphate; dIDP; dITP; 3'-AMP; Oxamate; Xanthosine; (S)-Ureidoglycine; (R)(-)-Allantoin; (S)-Allantoin; 2',3'-Cyclic AMP; N-Formiminoglycine; 5-Phosphoribosylamine; Aminoimidazole ribotide; Adenosine tetraphosphate; Inosine 5'-tetraphosphate; N6-(1,2-Dicarboxyethyl)-AMP; 5'-Phosphoribosylglycinamide; 5-Amino-4-imidazolecarboxyamide; 5'-Phosphoribosyl-N-formylglycinamide; P1,P4-Bis(5'-xanthosyl) tetraphosphate; Guanosine 3'-diphosphate 5'-triphosphate; 2-(Formamido)-N1-(5'-phosphoribosyl)acetamidine; 1-(5'-Phosphoribosyl)-5-amino-4-imidazolecarboxamide; 1-(5'-Phosphoribosyl)-5-formamido-4-imidazolecarboxamide; 1-(5-Phospho-D-ribosyl)-5-amino-4-imidazolecarboxylate; 1-(5'-Phosphoribosyl)-5-amino-4-(N-succinocarboxamide)-imidazole; 5-Aminoimidazole; Deoxyinosine; Urate-3-ribonucleoside; 5-Ureido-4-imidazole carboxylate; 5-Amino-4-imidazole carboxylate; Acetyl adenylate; Guanosine 3'-phosphate; 2',3'-Cyclic GMP; Imidazolone; 2'-Deoxyinosine 5'-phosphate; P1,P3-Bis(5'-adenosyl) triphosphate; 5'-Benzoylphosphoadenosine; 5'-Butyrylphosphoinosine; 5-Hydroxyisourate; 5-Hydroxy-2-oxo-4-ureido-2,5-dihydro-1H-imidazole-5-carboxylate; 5-Carboxyamino-1-(5-phospho-D-ribosyl)imidazole; N6-Succino-2-amino-2'-deoxyadenylate; dZMP; dZDP; dZTP; 8-Hydroxyadenine; 2,8-Dihydroxyadenine

[Modules complete in this genome]
  De novo purine biosynthesis, PRPP + glutamine => IMP (M00048)
  Adenine ribonucleotide biosynthesis, IMP => ADP,ATP (M00049)
  Guanine ribonucleotide biosynthesis, IMP => GDP,GTP (M00050)
  Deoxyribonucleotide biosynthesis, ADP/GDP/CDP/UDP => dATP/dGTP/dCTP/dUTP (M00053)
  PRPP biosynthesis, ribose-5P => PRPP (M00005)
  Guanine ribonucleotide degradation, GMP => Urate (M00959)
  Adenine ribonucleotide degradation, AMP => Urate (M00958)

[Related pathways]
  Pentose phosphate pathway; Arginine biosynthesis; Alanine, aspartate and glutamate metabolism; Glycine, serine and threonine metabolism; Histidine metabolism; Glyoxylate and dicarboxylate metabolism; Thiamine metabolism; Riboflavin metabolism; Folate biosynthesis
